GMP biosynthesis in Vibrio sinaloensis DSM 21326

Class: Purine metabolism. Proteins placed by automatic annotation (unreviewed entries).

Sub-pathway: GMP from XMP (L-Gln route)
Step 1 of 1: GMP synthase (glutamine-hydrolyzing) (EC 6.3.5.2). Genes: guaA (VISI1226_15226, E8MCS8)
  XMP + L-glutamine + ATP + H2O = GMP + L-glutamate + AMP + diphosphate + 2 H(+) [RHEA:11680]
